# CMC1
Organism: Homo sapiens
Evidence: text mining, prediction, high-throughput screens or automatic expansion of pathway diagrams; not curated as such by hand
Identifier: Q7Z7K0
Protein name: COX assembly mitochondrial protein homolog

Text-mined or predicted regulation:
Transcription factors without a cited paper, each regulates transcription of CMC1: CEBPA, CTCF, E2F1, EGR1, ESR1, ETS1, FOS, FOXA1, GATA3, SPI1, STAT1, TFAP2C [PAZAR, DoRothEA confidence D]; E2F4 [JASPAR, PAZAR, DoRothEA confidence C]; HNF4A [HOCOMOCO, JASPAR, PAZAR, DoRothEA confidence C]; POU2F1, TBX21, ZBTB11 [ReMap, DoRothEA confidence D]